MapMan bin: Protein degradation > peptidase families > serine-type peptidase activities > chloroplast Clp-type protease complex > ClpC chaperone component
Species: Chondrus crispus
Database: MapMan bin assignment (Mercator4 X4, Ensembl Plants 39)
Identifier: 19.5.2.5.4
Parent bin: Protein degradation > peptidase families > serine-type peptidase activities > chloroplast Clp-type protease complex

Genes assigned to this bin (1):
- clpC (Clp protease ATP binding subunit)
